Organism: Asparagus officinalis
Source: MapMan bin assignment (PLAZA 5.0)

Genes assigned to this bin (13):
evm.TU.AsparagusV1_01.2347.V1.1, evm.TU.AsparagusV1_01.2798.V1.1, evm.TU.AsparagusV1_02.302.V1.1, evm.TU.AsparagusV1_03.661.V1.1, evm.TU.AsparagusV1_05.1365.V1.1, evm.TU.AsparagusV1_05.558.V1.1, evm.TU.AsparagusV1_06.592.V1.1, evm.TU.AsparagusV1_07.810.V1.1, evm.TU.AsparagusV1_07.820.V1.1, evm.TU.AsparagusV1_07.822.V1.1, evm.TU.AsparagusV1_07.823.V1.1, evm.TU.AsparagusV1_08.961.V1.1, evm.TU.AsparagusV1_10.510.V1.1

MapMan bin: Solute transport > primary active transport > P-type ATPase superfamily > P4 family > phospholipid flippase complex > P4-type ATPase component ALA
Identifier: 24.1.2.4.1.1
Parent bin: Solute transport > primary active transport > P-type ATPase superfamily > P4 family > phospholipid flippase complex
